A KEGG organism pathway
Organism: Luteibacter aegosomatissinici (Prokaryotes > Bacteria > other Gammaproteobacteria > Luteibacter)
The steps and any description are KEGG's general ones. This genome's genes are matched to them by orthology.
Only part of this genome's gene assignments is listed here.

[Reaction sequence 1 (genes listed for only part of it)]
1. Pimeloyl-[acyl-carrier protein] => 8-Amino-7-oxononanoate. Pimeloyl-[acyl-carrier protein] + L-Alanine <=> 8-Amino-7-oxononanoate + Acyl-carrier protein + CO2 (R10124, EC 2.3.1.47). Catalysed by 8-amino-7-oxononanoate synthase: L2Y97_20890.
2. New starting compound: Pimeloyl-CoA => 8-Amino-7-oxononanoate. Pimeloyl-CoA + L-Alanine <=> 8-Amino-7-oxononanoate + CoA + CO2 (R03210, EC 2.3.1.47). Catalysed by 8-amino-7-oxononanoate synthase: L2Y97_20890.
3. 8-Amino-7-oxononanoate => 7,8-Diaminononanoate. Reaction R03231.
4. 7,8-Diaminononanoate => Dethiobiotin. ATP + 7,8-Diaminononanoate + CO2 <=> ADP + Orthophosphate + Dethiobiotin (R03182, EC 6.3.3.3). Catalysed by dethiobiotin synthetase: bioD (L2Y97_20035).
5. Dethiobiotin => Biotin. Dethiobiotin + Sulfur donor + 2 S-Adenosyl-L-methionine + 2 e- + 2 H+ <=> Biotin + 2 L-Methionine + 2 5'-Deoxyadenosine (R01078, EC 2.8.1.6). Catalysed by biotin synthase: bioB (L2Y97_20885).

[Reaction sequence 2 (genes listed for only part of it)]
1. Malonyl-[acyl-carrier protein] => Malonyl-[acp] methyl ester. S-Adenosyl-L-methionine + Malonyl-[acyl-carrier protein] <=> S-Adenosyl-L-homocysteine + Malonyl-[acp] methyl ester (R09543, EC 2.1.1.197). Catalysed by malonyl-CoA O-methyltransferase: L2Y97_03490.
2. Malonyl-[acp] methyl ester => 3-Ketoglutaryl-[acp] methyl ester. Malonyl-[acp] methyl ester + Malonyl-[acyl-carrier protein] <=> 3-Ketoglutaryl-[acp] methyl ester + CO2 + Acyl-carrier protein (R10115, EC 2.3.1.179, 2.3.1.41). Catalysed by 3-oxoacyl-[acyl-carrier-protein] synthase I: L2Y97_01495, L2Y97_15880; 3-oxoacyl-[acyl-carrier-protein] synthase II: fabF (L2Y97_14600), L2Y97_15875.
3. 3-Ketoglutaryl-[acp] methyl ester => 3-Hydroxyglutaryl-[acp] methyl ester. 3-Ketoglutaryl-[acp] methyl ester + NADPH + H+ <=> 3-Hydroxyglutaryl-[acp] methyl ester + NADP+ (R10116, EC 1.1.1.100). Catalysed by 3-oxoacyl-[acyl-carrier protein] reductase: L2Y97_01625, L2Y97_07350, L2Y97_09525, L2Y97_11720, fabG (L2Y97_14610), L2Y97_15660, fabG (L2Y97_15905).
4. 3-Hydroxyglutaryl-[acp] methyl ester => Enoylglutaryl-[acp] methyl ester. 3-Hydroxyglutaryl-[acp] methyl ester <=> Enoylglutaryl-[acp] methyl ester + H2O (R10117, EC 4.2.1.59). Catalysed by 3-hydroxyacyl-[acyl-carrier-protein] dehydratase: fabZ (L2Y97_17115).
5. Enoylglutaryl-[acp] methyl ester => Glutaryl-[acp] methyl ester. Reaction R10118.
6. Glutaryl-[acp] methyl ester => 3-Ketopimeloyl-[acp] methyl ester. Glutaryl-[acp] methyl ester + Malonyl-[acyl-carrier protein] <=> 3-Ketopimeloyl-[acp] methyl ester + CO2 + Acyl-carrier protein (R10119, EC 2.3.1.179, 2.3.1.41). Catalysed by 3-oxoacyl-[acyl-carrier-protein] synthase I: L2Y97_01495, L2Y97_15880; 3-oxoacyl-[acyl-carrier-protein] synthase II: fabF, L2Y97_15875.
7. 3-Ketopimeloyl-[acp] methyl ester => 3-Hydroxypimeloyl-[acp] methyl ester. 3-Ketopimeloyl-[acp] methyl ester + NADPH + H+ <=> 3-Hydroxypimeloyl-[acp] methyl ester + NADP+ (R10120, EC 1.1.1.100). Catalysed by 3-oxoacyl-[acyl-carrier protein] reductase: L2Y97_01625, L2Y97_07350, L2Y97_09525, L2Y97_11720, fabG, L2Y97_15660.
8. 3-Hydroxypimeloyl-[acp] methyl ester => Enoylpimeloyl-[acp] methyl ester. 3-Hydroxypimeloyl-[acp] methyl ester <=> Enoylpimeloyl-[acp] methyl ester + H2O (R10121, EC 4.2.1.59). Catalysed by 3-hydroxyacyl-[acyl-carrier-protein] dehydratase: fabZ.
9. Enoylpimeloyl-[acp] methyl ester => Pimeloyl-[acyl-carrier protein] methyl ester. Reaction R10122.
10. Pimeloyl-[acyl-carrier protein] methyl ester => Pimeloyl-[acyl-carrier protein]. Pimeloyl-[acyl-carrier protein] methyl ester + H2O <=> Pimeloyl-[acyl-carrier protein] + Methanol (R09725, EC 3.1.1.85). Catalysed by pimeloyl-[acyl-carrier protein] methyl ester esterase: bioH (L2Y97_20900).

[Further reactions]
  8-Amino-7-(carboxyamino)nonanoate => Dethiobiotin. 8-Amino-7-(carboxyamino)nonanoate + ATP <=> Dethiobiotin + ADP + Orthophosphate (R12934, EC 6.3.3.3). Catalysed by dethiobiotin synthetase: bioD.

The pathway described above: Biotin metabolism - Luteibacter aegosomatissinici
KEGG pathway laeo00780
Class: Metabolism > Metabolism of cofactors and vitamins

[Modules complete in this genome]
  Biotin biosynthesis, pimeloyl-ACP/CoA => biotin (M00123)
